Organism: Catenibacillus scindens. Proteins placed by automatic annotation (unreviewed entries).

Sub-pathway: phenylpyruvate from prephenate
Step 1 of 1: prephenate dehydratase (EC 4.2.1.51); chorismate mutase (EC 5.4.99.5). Genes: HNP82_001527 (A0A7W8M4V3)
  prephenate + H(+) = 3-phenylpyruvate + CO2 + H2O [RHEA:21648]
  chorismate = prephenate [RHEA:13897]

Pathway: L-phenylalanine biosynthesis (amino-acid biosynthesis) in Catenibacillus scindens.
